Vibrio-natriegens-ATCC_14048-M9 (27410/27410-group-assigment-12): Transport, Inner Membrane (part 1 of 2)
Organism: Vibrio natriegens NBRC 15636 = ATCC 14048 = DSM 759
241 reactions and 208 genes.
The model file names no subsystems; reactions are grouped by the subsystem or pathway that their identifiers have in BiGG, VMH, KEGG or MetaCyc, so a group may be only a fragment of its pathway.

reaction | equation | compartment | EC | gene rule | PMID
1,2 diacylglycerol transport via flipping (periplasm to cytoplasm, n-C16:1) | 1,2-Diacyl-sn-glycerol (dihexadec-9-enoyl, n-C16:1) [periplasm] → 1,2-Diacyl-sn-glycerol (dihexadec-9-enoyl, n-C16:1) [cytosol] | several | - | - | -
1,2 diacylglycerol transport via flipping (periplasm to cytoplasm, n-C18:1) | 1,2-Diacyl-sn-glycerol (dioctadec-11-enoyl, n-C18:1) [periplasm] → 1,2-Diacyl-sn-glycerol (dioctadec-11-enoyl, n-C18:1) [cytosol] | several | - | - | -
(S)-Propane-1,2-diol facilitated transport (periplasm) | (S)-Propane-1,2-diol [periplasm] ⇌ (S)-Propane-1,2-diol [cytosol] | several | - | WP_020334318.1 | -
1,4-alpha-D-glucan transport via ABC system (periplasm) | ATP [cytosol] + H2O [cytosol] + 1,4-alpha-D-glucan [periplasm] → 1,4-alpha-D-glucan [cytosol] + ADP [cytosol] + H+ [cytosol] + Phosphate [cytosol] | several | - | (WP_014234864.1 and WP_014234865.1) or (WP_014234862.1 and WP_014234864.1 and WP_014234865.1 and WP_020335420.1) | -
2-Acyl-sn-glycero-3-phosphoethanolamine (n-C12:0) transporter via facilitated diffusion (periplasm) | 2-Acyl-sn-glycero-3-phosphoethanolamine (n-C12:0) [periplasm] → 2-Acyl-sn-glycero-3-phosphoethanolamine (n-C12:0) [cytosol] | several | - | - | -
2-Acyl-sn-glycero-3-phosphoethanolamine (n-C14:0) transporter via facilitated diffusion (periplasm) | 2-Acyl-sn-glycero-3-phosphoethanolamine (n-C14:0) [periplasm] → 2-Acyl-sn-glycero-3-phosphoethanolamine (n-C14:0) [cytosol] | several | - | - | -
2-Acyl-sn-glycero-3-phosphoethanolamine (n-C14:1) transporter via facilitated diffusion (periplasm) | 2-Acyl-sn-glycero-3-phosphoethanolamine (n-C14:1) [periplasm] → 2-Acyl-sn-glycero-3-phosphoethanolamine (n-C14:1) [cytosol] | several | - | - | -
2-Acyl-sn-glycero-3-phosphoethanolamine (n-C16:1) transporter via facilitated diffusion (periplasm) | 2-Acyl-sn-glycero-3-phosphoethanolamine (n-C16:1) [periplasm] → 2-Acyl-sn-glycero-3-phosphoethanolamine (n-C16:1) [cytosol] | several | - | - | -
2-Acyl-sn-glycero-3-phosphoethanolamine (n-C18:1) transporter via facilitated diffusion (periplasm) | 2-Acyl-sn-glycero-3-phosphoethanolamine (n-C18:1) [periplasm] → 2-Acyl-sn-glycero-3-phosphoethanolamine (n-C18:1) [cytosol] | several | - | - | -
2-Acyl-sn-glycero-3-phosphoglycerol (n-C12:0) transporter via facilitated diffusion (periplasm) | 2-Acyl-sn-glycero-3-phosphoglycerol (n-C12:0) [periplasm] → 2-Acyl-sn-glycero-3-phosphoglycerol (n-C12:0) [cytosol] | several | - | - | -
2-Acyl-sn-glycero-3-phosphoglycerol (n-C14:0) transporter via facilitated diffusion (periplasm) | 2-Acyl-sn-glycero-3-phosphoglycerol (n-C14:0) [periplasm] → 2-Acyl-sn-glycero-3-phosphoglycerol (n-C14:0) [cytosol] | several | - | - | -
2-Acyl-sn-glycero-3-phosphoglycerol (n-C14:1) transporter via facilitated diffusion (periplasm) | 2-Acyl-sn-glycero-3-phosphoglycerol (n-C14:1) [periplasm] → 2-Acyl-sn-glycero-3-phosphoglycerol (n-C14:1) [cytosol] | several | - | - | -
2-Acyl-sn-glycero-3-phosphoglycerol (n-C16:0) transporter via facilitated diffusion (periplasm) | 2-Acyl-sn-glycero-3-phosphoglycerol (n-C16:0) [periplasm] → 2-Acyl-sn-glycero-3-phosphoglycerol (n-C16:0) [cytosol] | several | - | - | -
2-Acyl-sn-glycero-3-phosphoglycerol (n-C16:1) transporter via facilitated diffusion (periplasm) | 2-Acyl-sn-glycero-3-phosphoglycerol (n-C16:1) [periplasm] → 2-Acyl-sn-glycero-3-phosphoglycerol (n-C16:1) [cytosol] | several | - | - | -
2-Acyl-sn-glycero-3-phosphoglycerol (n-C18:0) transporter via facilitated diffusion (periplasm) | 2-Acyl-sn-glycero-3-phosphoglycerol (n-C18:0) [periplasm] → 2-Acyl-sn-glycero-3-phosphoglycerol (n-C18:0) [cytosol] | several | - | - | -
2-Acyl-sn-glycero-3-phosphoglycerol (n-C18:1) transporter via facilitated diffusion (periplasm) | 2-Acyl-sn-glycero-3-phosphoglycerol (n-C18:1) [periplasm] → 2-Acyl-sn-glycero-3-phosphoglycerol (n-C18:1) [cytosol] | several | - | - | -
3-hydroxypropionate transport via proton symport (periplasm) | 3-Hydroxypropanoate [cytosol] + H+ [cytosol] → 3-Hydroxypropanoate [periplasm] + H+ [periplasm] | several | - | - | -
H+/Isovalerate symport (periplasm) | H+ [periplasm] + 3-Methylbutanoic acid [periplasm] → H+ [cytosol] + 3-Methylbutanoic acid [cytosol] | several | - | WP_014233251.1 | -
Na+/Isovalerate symport (periplasm) | Sodium [periplasm] + 3-Methylbutanoic acid [periplasm] → Sodium [cytosol] + 3-Methylbutanoic acid [cytosol] | several | - | WP_014233251.1 | -
4 hydroxyphenylacetate transport in via proton symport periplasm | H+ [periplasm] + 4-Hydroxyphenylacetate [periplasm] → H+ [cytosol] + 4-Hydroxyphenylacetate [cytosol] | several | - | WP_020334426.1 | -
Acetaldehyde reversible transport (periplasm) | Acetaldehyde [periplasm] ⇌ Acetaldehyde [cytosol] | several | - | none (spontaneous) | -
N-Acetyl-D-glucosamine transport via PEP:Pyr PTS  (periplasm) | Phosphoenolpyruvate [cytosol] + N-Acetyl-D-glucosamine [periplasm] → N-Acetyl-D-glucosamine 6-phosphate [cytosol] + Pyruvate [cytosol] | several | - | (WP_005382043.1 and WP_020336236.1) or (WP_005382043.1 and WP_014231102.1 and WP_020335630.1) or (WP_005382043.1 and WP_014231135.1 and WP_020333346.1) or (WP_005382043.1 and WP_014231102.1 and WP_020333346.1 and WP_020335630.1) | -
Pyruvate reversible transport via proton symport (periplasm) | H+ [periplasm] + Pyruvate [periplasm] ⇌ H+ [cytosol] + Pyruvate [cytosol] | several | - | WP_014233251.1 | -
N-acetyl-D-mannosamine transport via PTS  (periplasm) | Phosphoenolpyruvate [cytosol] + N-Acetyl-D-mannosamine [periplasm] → N-Acetyl-D-mannosamine 6-phosphate [cytosol] + Pyruvate [cytosol] | several | - | WP_005382043.1 or (WP_005382043.1 and WP_020333346.1) | -
N-acetylmuramate transport via PEP:Pyr PTS (periplasm) | Phosphoenolpyruvate [cytosol] + N-Acetylmuramate [periplasm] → N-acetylmuramate 6-phosphate [cytosol] + Pyruvate [cytosol] | several | - | WP_005382043.1 and WP_014231102.1 and WP_020333346.1 | -
O-Acetyl-L-serine export via facilitated transport | O-Acetyl-L-serine [cytosol] → O-Acetyl-L-serine [periplasm] | several | - | WP_014233480.1 or WP_020333755.1 or WP_020336275.1 | -
Acetate reversible transport via proton symport (periplasm) | Acetate [periplasm] + H+ [periplasm] ⇌ Acetate [cytosol] + H+ [cytosol] | several | - | WP_014233251.1 | -
Na+/Acetate symport (periplasm) | Acetate [periplasm] + Sodium [periplasm] ⇌ Acetate [cytosol] + Sodium [cytosol] | several | - | WP_014233251.1 | -
Adenine transport via proton symport (reversible) (periplasm) | Adenine [periplasm] + H+ [periplasm] ⇌ Adenine [cytosol] + H+ [cytosol] | several | - | WP_014230556.1 or WP_014231002.1 | -
L-alanine transport via ABC system (periplasm) | ATP [cytosol] + H2O [cytosol] + L-Alanine [periplasm] → ADP [cytosol] + L-Alanine [cytosol] + H+ [cytosol] + Phosphate [cytosol] | several | - | WP_020333223.1 or (WP_014233946.1 and WP_020333223.1 and WP_020334354.1) or (WP_014233946.1 and WP_020334353.1 and WP_020334354.1) | -
D-alanyl-D-alanine (DalaDala) transport via ABC system (periplasm) | ATP [cytosol] + H2O [cytosol] + D-Alanyl-D-alanine [periplasm] → ADP [cytosol] + D-Alanyl-D-alanine [cytosol] + H+ [cytosol] + Phosphate [cytosol] | several | - | WP_024372934.1 or (WP_020335048.1 and WP_024372934.1) or (WP_014230455.1 and WP_014231515.1 and WP_014231517.1 and WP_020335047.1) or (WP_014231515.1 and WP_014231517.1 and WP_020332964.1 and WP_020335047.1) or (WP_014231515.1 and WP_014231517.1 and WP_020332964.1 and WP_020335047.1 and WP_020335711.1) | -
L-alanine transport in via sodium symport (periplasm) | L-Alanine [periplasm] + Sodium [periplasm] → L-Alanine [cytosol] + Sodium [cytosol] | several | - | WP_014230840.1 | -
Allantoin transport in via proton symport (periplasm) | Allantoin [periplasm] + H+ [periplasm] ⇌ Allantoin [cytosol] + H+ [cytosol] | several | - | WP_020333204.1 or WP_020336096.1 | -
Arbutin transport via PEP:Pyr PTS (periplasm) | Phosphoenolpyruvate [cytosol] + Arbutin [periplasm] → Arbutin 6-phosphate [cytosol] + Pyruvate [cytosol] | several | - | (WP_005382043.1 and WP_020333346.1) or (WP_005382043.1 and WP_020333346.1 and WP_020334100.1) or (WP_005382043.1 and WP_020333346.1 and WP_020334101.1) | -
L-ascorbate transport via PEP:Pyr PTS (periplasm) | Phosphoenolpyruvate [cytosol] + L-Ascorbate [periplasm] → L-ascorbate-6-phosphate [cytosol] + Pyruvate [cytosol] | several | - | WP_005382043.1 and WP_020333346.1 | -
Arsenite transporter via sodium antiport (periplasm) | Arsenite [cytosol] + Sodium [periplasm] → Sodium [cytosol] + Arsenite [periplasm] | several | - | WP_020335324.1 | -
L-aspartate transport via ABC system (periplasm) | ATP [cytosol] + H2O [cytosol] + L-Aspartate [periplasm] → ADP [cytosol] + L-Aspartate [cytosol] + H+ [cytosol] + Phosphate [cytosol] | several | 3.6.3.21 | WP_020334934.1 or (WP_020334934.1 and WP_020336404.1) or (WP_014231907.1 and WP_020333314.1 and WP_020333315.1 and WP_020333316.1) | -
L-asparate transport via proton symport (3 H) (periplasm) | L-Aspartate [periplasm] + 3 H+ [periplasm] → L-Aspartate [cytosol] + 3 H+ [cytosol] | several | - | WP_014233246.1 or WP_014234181.1 | -
L-aspartate transport in via proton symport (periplasm) | L-Aspartate [periplasm] + H+ [periplasm] → L-Aspartate [cytosol] + H+ [cytosol] | several | - | WP_014232414.1 or WP_014234981.1 | -
Bicarbonate transport via ABC system (periplasm) | ATP [cytosol] + H2O [cytosol] + Bicarbonate [periplasm] → ADP [cytosol] + H+ [cytosol] + Bicarbonate [cytosol] + Phosphate [cytosol] | several | - | WP_020335660.1 and WP_020335949.1 | -
Butanesulfonate transport via ABC system (periplasm) | ATP [cytosol] + H2O [cytosol] + Butanesulfonate [periplasm] → ADP [cytosol] + Butanesulfonate [cytosol] + H+ [cytosol] + Phosphate [cytosol] | several | - | WP_014235081.1 or WP_020335660.1 or WP_020335949.1 or (WP_014230894.1 and WP_020335949.1) or (WP_014235081.1 and WP_020335006.1) or (WP_014235081.1 and WP_029791294.1) or (WP_020335112.1 and WP_020335113.1) or (WP_020335112.1 and WP_031334810.1) or (WP_014235081.1 and WP_020335006.1 and WP_029791294.1) | -
Butyrate transport via proton symport, reversible (periplasm) | Butyrate (n-C4:0) [periplasm] + H+ [periplasm] ⇌ Butyrate (n-C4:0) [cytosol] + H+ [cytosol] | several | - | WP_014233251.1 | -
Butyrate transport via sodium symport (periplasm) | Butyrate (n-C4:0) [periplasm] + Sodium [periplasm] → Butyrate (n-C4:0) [cytosol] + Sodium [cytosol] | several | - | WP_014233251.1 | -
Benzoate transport in via proton symport (periplasm) | H+ [periplasm] + Benzoate [periplasm] → H+ [cytosol] + Benzoate [cytosol] | several | - | WP_020334211.1 | -
Calcium transport via ABC system (periplasm) | ATP [cytosol] + H2O [cytosol] + Calcium [periplasm] → ADP [cytosol] + Calcium [cytosol] + H+ [cytosol] + Phosphate [cytosol] | several | 3.6.3.8 | WP_061778629.1 | -
Cellobiose transport via PEPPyr PTS | Phosphoenolpyruvate [cytosol] + Cellobiose [extracellular space] → Pyruvate [cytosol] + 6pgg c [cytosol] | several | - | WP_014233083.1 and WP_020335921.1 | -
L-Cysteinylglycine (Cys-Gly) transport via ABC system (periplasm) | ATP [cytosol] + H2O [cytosol] + Cys-Gly [periplasm] → ADP [cytosol] + Cys-Gly [cytosol] + H+ [cytosol] + Phosphate [cytosol] | several | - | (WP_014230455.1 and WP_014231515.1 and WP_014231517.1 and WP_020335047.1) or (WP_014231515.1 and WP_014231517.1 and WP_020332964.1 and WP_020335047.1) or (WP_014231515.1 and WP_014231517.1 and WP_020332964.1 and WP_020335047.1 and WP_020335711.1) | -
Choline transport via proton symport (periplasm) | Choline [periplasm] + H+ [periplasm] → Choline [cytosol] + H+ [cytosol] | several | - | WP_014234588.1 | -
Chitobiose transport via PEP:Pyr PTS (periplasm) | Phosphoenolpyruvate [cytosol] + N,N'-diacetylchitobiose [periplasm] → Diacetylchitobiose-6-phosphate [cytosol] + Pyruvate [cytosol] | several | - | WP_020333346.1 | -
CITt kt | Citrate [periplasm] + H+ [periplasm] → Citrate [cytosol] + H+ [cytosol] | several | - | WP_020333655.1 | -
CO2 transporter via diffusion (periplasm) | CO2 [periplasm] ⇌ CO2 [cytosol] | several | - | none (spontaneous) | -
P-cresol transport out via proton antiport (periplasm) | P-Cresol [cytosol] + H+ [periplasm] → H+ [cytosol] + P-Cresol [periplasm] | several | - | - | -
L-carnitine transport via ABC system (periplasm) | ATP [cytosol] + H2O [cytosol] + L-Carnitine [periplasm] → ADP [cytosol] + L-Carnitine [cytosol] + H+ [cytosol] + Phosphate [cytosol] | several | - | (WP_020336359.1 and WP_020336361.1) or (WP_014231965.1 and WP_020336359.1 and WP_020336361.1) | -
L-carnitine outward transport (H+ antiport) | L-Carnitine [periplasm] + H+ [periplasm] ⇌ L-Carnitine [cytosol] + H+ [cytosol] | several | - | - | -
D-carnitine transport via ABC system (periplasm) | ATP [cytosol] + H2O [cytosol] + D-Carnitine [periplasm] → ADP [cytosol] + D-Carnitine [cytosol] + H+ [cytosol] + Phosphate [cytosol] | several | - | (WP_020336359.1 and WP_020336361.1) or (WP_014231965.1 and WP_020336359.1 and WP_020336361.1) | -
D-carnitine outward transport (H+ antiport) | D-Carnitine [periplasm] + H+ [periplasm] ⇌ D-Carnitine [cytosol] + H+ [cytosol] | several | - | - | -
Carnitine/butyrobetaine antiporter (periplasm) | Gamma-butyrobetaine [cytosol] + L-Carnitine [periplasm] → L-Carnitine [cytosol] + Gamma-butyrobetaine [periplasm] | several | - | - | -
Crotonobetaine transport via ABC system (periplasm) | ATP [cytosol] + H2O [cytosol] + Crotonobetaine [periplasm] → ADP [cytosol] + Crotonobetaine [cytosol] + H+ [cytosol] + Phosphate [cytosol] | several | - | (WP_020336359.1 and WP_020336361.1) or (WP_014231965.1 and WP_020336359.1 and WP_020336361.1) | -
Cronobetaine outward transport (H+ antiport) | Crotonobetaine [periplasm] + H+ [periplasm] ⇌ Crotonobetaine [cytosol] + H+ [cytosol] | several | - | - | -
Copper transport via ABC system (periplasm) | ATP [cytosol] + H2O [cytosol] + Cu2+ [periplasm] → ADP [cytosol] + Cu2+ [cytosol] + H+ [cytosol] + Phosphate [cytosol] | several | 3.6.3.4 | WP_020335937.1 | -
Cyanate transport via proton symport (periplasm) | Cyanate [periplasm] + H+ [periplasm] → Cyanate [cytosol] + H+ [cytosol] | several | - | WP_161624427.1 | -
D-lactate transport via proton symport (periplasm) | H+ [periplasm] + D-Lactate [periplasm] ⇌ H+ [cytosol] + D-Lactate [cytosol] | several | - | WP_020336123.1 | -
Deoxy D ribose transport via proton symport periplasm | H+ [periplasm] + Deoxyribose [periplasm] ⇌ H+ [cytosol] + Deoxyribose [cytosol] | several | - | - | -
Ethanesulfonate transport via ABC system (periplasm) | ATP [cytosol] + H2O [cytosol] + Ethanesulfonate [periplasm] → ADP [cytosol] + Ethanesulfonate [cytosol] + H+ [cytosol] + Phosphate [cytosol] | several | - | WP_020335660.1 or WP_020335949.1 or (WP_014230894.1 and WP_020335949.1) or (WP_014235081.1 and WP_029791294.1) or (WP_020334178.1 and WP_020335113.1) or (WP_020335112.1 and WP_020335113.1) or (WP_020335112.1 and WP_031334810.1) | -
Ethanol reversible transport via diffusion (periplasm) | Ethanol [periplasm] ⇌ Ethanol [cytosol] | several | - | none (spontaneous) | -
Formaldehyde transport via diffusion (periplasm) | Formaldehyde [periplasm] ⇌ Formaldehyde [cytosol] | several | - | none (spontaneous) | -
Iron (III) transport via ABC system (GTP) (periplasm) | GTP [cytosol] + H2O [cytosol] + Fe3+ [periplasm] → Fe3+ [cytosol] + GDP [cytosol] + H+ [cytosol] + Phosphate [cytosol] | several | - | WP_014231060.1 | -
Enterochelin transport2 via ABC system periplasm | ATP [cytosol] + Enterochelin [cytosol] + H2O [cytosol] → ADP [cytosol] + H+ [cytosol] + Phosphate [cytosol] + Enterochelin [periplasm] | several | - | WP_020335034.1 | -
Formamide transport | Formamide [cytosol] ⇌ Formamide [periplasm] | several | - | - | -
Fructose transport via PEP:Pyr PTS (f6p generating) (periplasm) | Phosphoenolpyruvate [cytosol] + D-Fructose [periplasm] → D-Fructose 6-phosphate [cytosol] + Pyruvate [cytosol] | several | - | WP_005382043.1 or (WP_005382043.1 and WP_020333346.1) | -
D-fructose transport via PEP:Pyr PTS (periplasm) | Phosphoenolpyruvate [cytosol] + D-Fructose [periplasm] → D-Fructose 1-phosphate [cytosol] + Pyruvate [cytosol] | several | - | (WP_005382043.1 and WP_020333346.1 and WP_020334938.1) or (WP_005382043.1 and WP_020334937.1 and WP_020334938.1) or (WP_005382043.1 and WP_020333346.1 and WP_020334937.1 and WP_020334938.1) | -
D-fructuronate transport via proton symport, reversible (periplasm) | D-Fructuronate [periplasm] + H+ [periplasm] ⇌ D-Fructuronate [cytosol] + H+ [cytosol] | several | - | WP_020333928.1 | -
Fumarate transport via proton symport (3 H) (periplasm) | Fumarate [periplasm] + 3 H+ [periplasm] → Fumarate [cytosol] + 3 H+ [cytosol] | several | - | WP_014233246.1 or WP_014234181.1 or WP_020334755.1 | -
Succinate:fumarate antiporter (periplasm) | Succinate [cytosol] + Fumarate [periplasm] ⇌ Fumarate [cytosol] + Succinate [periplasm] | several | - | WP_014233246.1 or WP_014234181.1 or WP_020334755.1 | -
Succintate transport via proton symport (3 H) (periplasm) | 3 H+ [periplasm] + Succinate [periplasm] → 3 H+ [cytosol] + Succinate [cytosol] | several | - | WP_014233246.1 or WP_014234181.1 | -
Sn-glycerol-3-phosphocholine transport via ABC system (periplasm) | ATP [cytosol] + H2O [cytosol] + Sn-Glycero-3-phosphocholine [periplasm] → ADP [cytosol] + Sn-Glycero-3-phosphocholine [cytosol] + H+ [cytosol] + Phosphate [cytosol] | several | - | WP_020334372.1 | -
Sn-glycerol-3-phosphoethanolamine transport via ABC system (periplasm) | ATP [cytosol] + H2O [cytosol] + Sn-Glycero-3-phosphoethanolamine [periplasm] → ADP [cytosol] + Sn-Glycero-3-phosphoethanolamine [cytosol] + H+ [cytosol] + Phosphate [cytosol] | several | - | WP_020334372.1 | -
Sn-glycerol-3-phosphoglycerol transport via ABC system (periplasm) | ATP [cytosol] + H2O [cytosol] + Glycerophosphoglycerol [periplasm] → ADP [cytosol] + Glycerophosphoglycerol [cytosol] + H+ [cytosol] + Phosphate [cytosol] | several | - | WP_020334372.1 | -
Sn-glycerol-3-phosphoethanolamine transport via ABC system (periplasm) | ATP [cytosol] + H2O [cytosol] + Sn-Glycero-3-phospho-1-inositol [periplasm] → ADP [cytosol] + Sn-Glycero-3-phospho-1-inositol [cytosol] + H+ [cytosol] + Phosphate [cytosol] | several | - | WP_020334372.1 | -
Sn-glycerol-3-phosphoserine transport via ABC system (periplasm) | ATP [cytosol] + H2O [cytosol] + Glycerophosphoserine [periplasm] → ADP [cytosol] + Glycerophosphoserine [cytosol] + H+ [cytosol] + Phosphate [cytosol] | several | - | WP_020334372.1 | -
D-galactose transport via ABC system (periplasm) | ATP [cytosol] + H2O [cytosol] + D-Galactose [periplasm] → ADP [cytosol] + D-Galactose [cytosol] + H+ [cytosol] + Phosphate [cytosol] | several | 3.6.3.17 | WP_020333160.1 | -
Galactitol transport via PEP:Pyr PTS (periplasm) | Phosphoenolpyruvate [cytosol] + Galactitol [periplasm] → Galactitol 1-phosphate [cytosol] + Pyruvate [cytosol] | several | - | WP_005382043.1 and WP_020333346.1 | -
D-galacturonate transport via proton symport, reversible (periplasm) | D-Galacturonate [periplasm] + H+ [periplasm] ⇌ D-Galacturonate [cytosol] + H+ [cytosol] | several | - | WP_020333561.1 | -
D-glucosamine transport via PEP:Pyr PTS (periplasm) | Phosphoenolpyruvate [cytosol] + D-Glucosamine [periplasm] → D-Glucosamine 6-phosphate [cytosol] + Pyruvate [cytosol] | several | - | WP_005382043.1 or (WP_005382043.1 and WP_020333346.1) | -
D-glucose transport via ABC system (periplasm) | ATP [cytosol] + H2O [cytosol] + D-Glucose [periplasm] → ADP [cytosol] + D-Glucose [cytosol] + H+ [cytosol] + Phosphate [cytosol] | several | 3.6.3.17 | WP_020333160.1 or (WP_014231208.1 and WP_014231211.1 and WP_020336135.1 and WP_020336136.1) | -
D-gluconate transport via proton symport, reversible (periplasm) | D-Gluconate [periplasm] + H+ [periplasm] ⇌ D-Gluconate [cytosol] + H+ [cytosol] | several | - | WP_014230461.1 or WP_020333747.1 or WP_020333928.1 | -
D-glucose transport via PEP:Pyr PTS (periplasm) | Phosphoenolpyruvate [cytosol] + D-Glucose [periplasm] → D-Glucose 6-phosphate [cytosol] + Pyruvate [cytosol] | several | - | WP_005382043.1 or (WP_005382043.1 and WP_014231102.1) or (WP_005382043.1 and WP_020333346.1) or (WP_005382043.1 and WP_014231102.1 and WP_020333346.1) or (WP_005382043.1 and WP_014231102.1 and WP_020335630.1) or (WP_005382043.1 and WP_014231102.1 and WP_020333346.1 and WP_020333479.1) or (WP_005382043.1 and WP_014231102.1 and WP_020333346.1 and WP_020335630.1) | -
D-glucuronate transport via proton symport, reversible (periplasm) | D-Glucuronate [periplasm] + H+ [periplasm] ⇌ D-Glucuronate [cytosol] + H+ [cytosol] | several | - | WP_020333561.1 | -
L-glutamine transport via ABC system (periplasm) | ATP [cytosol] + H2O [cytosol] + L-Glutamine [periplasm] → ADP [cytosol] + L-Glutamine [cytosol] + H+ [cytosol] + Phosphate [cytosol] | several | 3.6.3.21 | WP_020333223.1 or (WP_014234126.1 and WP_024372655.1) or (WP_014232571.1 and WP_024373041.1 and WP_024373042.1) or (WP_020333443.1 and WP_024373041.1 and WP_024373042.1) | -
L-glutamate transport via ABC system (periplasm) | ATP [cytosol] + H2O [cytosol] + L-Glutamate [periplasm] → ADP [cytosol] + L-Glutamate [cytosol] + H+ [cytosol] + Phosphate [cytosol] | several | 3.6.3.21 | WP_020334934.1 or (WP_020334934.1 and WP_020336404.1) or (WP_014231907.1 and WP_020333314.1 and WP_020333315.1 and WP_020333316.1) | -
L-glutamate transport via proton symport, reversible (periplasm) | L-Glutamate [periplasm] + H+ [periplasm] ⇌ L-Glutamate [cytosol] + H+ [cytosol] | several | - | WP_014232414.1 or WP_014234981.1 or (WP_014232367.1 and WP_014232368.1) | -
Na+/glutamate symport (periplasm) | L-Glutamate [periplasm] + Sodium [periplasm] → L-Glutamate [cytosol] + Sodium [cytosol] | several | - | WP_024372619.1 | -
Glyceraldehyde facilitated diffusion (periplasm) | D-Glyceraldehyde [periplasm] ⇌ D-Glyceraldehyde [cytosol] | several | - | WP_020334318.1 | -
Glycine betaine transport via ABC system (periplasm) | ATP [cytosol] + H2O [cytosol] + Glycine betaine [periplasm] → ADP [cytosol] + Glycine betaine [cytosol] + H+ [cytosol] + Phosphate [cytosol] | several | - | WP_014233985.1 and WP_020333795.1 and WP_024372589.1 | -
Sn-Glycerol 2-phosphate transport via ABC system (periplasm) | ATP [cytosol] + H2O [cytosol] + Glycerol 2-phosphate [periplasm] → ADP [cytosol] + Glycerol 2-phosphate [cytosol] + H+ [cytosol] + Phosphate [cytosol] | several | - | WP_020334372.1 | -
Sn-Glycerol 3-phosphate transport via ABC system (periplasm) | ATP [cytosol] + H2O [cytosol] + Glycerol 3-phosphate [periplasm] → ADP [cytosol] + Glycerol 3-phosphate [cytosol] + H+ [cytosol] + Phosphate [cytosol] | several | 3.6.3.20 | WP_020334372.1 | -
Glycerol-3-phosphate : phosphate antiporter (periplasm) | Phosphate [cytosol] + Glycerol 3-phosphate [periplasm] → Glycerol 3-phosphate [cytosol] + Phosphate [periplasm] | several | - | WP_020334317.1 | -
Glycolate transport via proton symport, reversible (periplasm) | Glycolate [periplasm] + H+ [periplasm] ⇌ Glycolate [cytosol] + H+ [cytosol] | several | - | WP_020336123.1 | -
Glycerol transport via channel (periplasm) | Glycerol [cytosol] ⇌ Glycerol [periplasm] | several | - | WP_020334318.1 (can also be spontaneous) | -
Glycine transport in via sodium symport (periplasm) | Glycine [periplasm] + Sodium [periplasm] → Glycine [cytosol] + Sodium [cytosol] | several | - | WP_014230840.1 | -
Guanine transport in via proton symport (periplasm) | Guanine [periplasm] + H+ [periplasm] → Guanine [cytosol] + H+ [cytosol] | several | - | WP_014230556.1 | -
Guanine transport via diffusion (periplasm) | Guanine [periplasm] ⇌ Guanine [cytosol] | several | - | WP_020334077.1 | -
Bicarbonate transport (Na/HCO3 cotransport periplasme) | Sodium [periplasm] + Bicarbonate [periplasm] → Bicarbonate [cytosol] + Sodium [cytosol] | several | - | WP_014232940.1 | -
H2O transport via diffusion (periplasm) | H2O [periplasm] ⇌ H2O [cytosol] | several | - | WP_020334558.1 (can also be spontaneous) | -
H2s transport (periplasm) | Hydrogen sulfide [cytosol] → Hydrogen sulfide [periplasm] | several | - | none (spontaneous) | -
Hydrogen transport diffusion (periplasm) | H2 [periplasm] ⇌ H2 [cytosol] | several | - | none (spontaneous) | -
L-histidine transport via ABC system (periplasm) | ATP [cytosol] + H2O [cytosol] + L-Histidine [periplasm] → ADP [cytosol] + H+ [cytosol] + L-Histidine [cytosol] + Phosphate [cytosol] | several | 3.6.3.21 | WP_014231302.1 or WP_020333223.1 or (WP_014231302.1 and WP_014231304.1) or (WP_014234126.1 and WP_024372655.1) or (WP_014231907.1 and WP_020333314.1 and WP_020333315.1 and WP_020333316.1) | -
L-homoserineserine efflux via proton symport | L-Homoserine [cytosol] + H+ [periplasm] → H+ [cytosol] + L-Homoserine [periplasm] | several | - | WP_020334053.1 | -
ICITt kt | H+ [periplasm] + Isocitrate [periplasm] ⇌ H+ [cytosol] + Isocitrate [cytosol] | several | - | WP_020333655.1 | -
L-isoleucine transport via ABC system (periplasm) | ATP [cytosol] + H2O [cytosol] + L-Isoleucine [periplasm] → ADP [cytosol] + H+ [cytosol] + L-Isoleucine [cytosol] + Phosphate [cytosol] | several | - | (WP_014233946.1 and WP_020333223.1 and WP_020334354.1) or (WP_014233946.1 and WP_020334353.1 and WP_020334354.1) or (WP_014233946.1 and WP_020334353.1 and WP_020335660.1) or (WP_014231907.1 and WP_020333314.1 and WP_020333315.1 and WP_020333316.1) or (WP_014233946.1 and WP_020333223.1 and WP_020333761.1 and WP_020334354.1) or (WP_014233946.1 and WP_020333761.1 and WP_020334353.1 and WP_020334354.1 and WP_024373023.1) | -
L-isoleucine reversible transport via proton symport (periplasm) | H+ [periplasm] + L-Isoleucine [periplasm] ⇌ H+ [cytosol] + L-Isoleucine [cytosol] | several | - | WP_014230844.1 | -
Na+/myo-inositol symporter (periplasm) | Myo-Inositol [periplasm] + Sodium [periplasm] → Myo-Inositol [cytosol] + Sodium [cytosol] | several | - | WP_020335962.1 | -
Isethionate transport via ABC system (periplasm) | ATP [cytosol] + H2O [cytosol] + Isethionic acid [periplasm] → ADP [cytosol] + H+ [cytosol] + Isethionic acid [cytosol] + Phosphate [cytosol] | several | - | WP_014235081.1 or WP_020335660.1 or WP_020335949.1 or (WP_014230894.1 and WP_020335949.1) or (WP_014235081.1 and WP_020335006.1) or (WP_014235081.1 and WP_029791294.1) or (WP_020334178.1 and WP_020335113.1) or (WP_020335112.1 and WP_020335113.1) or (WP_020335112.1 and WP_031334810.1) or (WP_014235081.1 and WP_020335006.1 and WP_029791294.1) | -
KDO(2)-lipid IV A transport via ABC system (periplasm) | ATP [cytosol] + H2O [cytosol] + KDO(2)-lipid IV(A) [cytosol] → ADP [cytosol] + H+ [cytosol] + Phosphate [cytosol] + KDO(2)-lipid IV(A) [periplasm] | several | - | WP_014231288.1 or WP_020335381.1 | -
L-alanyl-D-glutamate transport in via proton symport (periplasm) | L-alanine-D-glutamate [periplasm] + H+ [periplasm] → L-alanine-D-glutamate [cytosol] + H+ [cytosol] | several | - | WP_014231129.1 | -
L-alanyl-L-glutamate transport in via proton symport (periplasm) | L-alanine-L-glutamate [periplasm] + H+ [periplasm] → L-alanine-L-glutamate [cytosol] + H+ [cytosol] | several | - | WP_014231129.1 | -
Lactose transport via proton aniport (periplasm) | Lactose [cytosol] + H+ [periplasm] → H+ [cytosol] + Lactose [periplasm] | several | - | WP_020334445.1 | -
L-cysteate transport via ABC system (periplasm) | ATP [cytosol] + H2O [cytosol] + L-Cysteate [periplasm] → ADP [cytosol] + H+ [cytosol] + Phosphate [cytosol] + L-Cysteate [cytosol] | several | - | WP_020335949.1 or (WP_014230894.1 and WP_020335949.1) | -
L-leucine transport via ABC system (periplasm) | ATP [cytosol] + H2O [cytosol] + L-Leucine [periplasm] → ADP [cytosol] + H+ [cytosol] + L-Leucine [cytosol] + Phosphate [cytosol] | several | - | WP_020333223.1 or (WP_014233946.1 and WP_020333223.1 and WP_020334354.1) or (WP_014233946.1 and WP_020334353.1 and WP_020334354.1) or (WP_014233946.1 and WP_020334353.1 and WP_020335660.1) or (WP_014231907.1 and WP_020333314.1 and WP_020333315.1 and WP_020333316.1) or (WP_014233946.1 and WP_020333223.1 and WP_020333761.1 and WP_020334354.1) or (WP_014233946.1 and WP_020333761.1 and WP_020334353.1 and WP_020334354.1 and WP_024373023.1) | -
L-leucine reversible transport via proton symport (periplasm) | H+ [periplasm] + L-Leucine [periplasm] ⇌ H+ [cytosol] + L-Leucine [cytosol] | several | - | WP_014230844.1 | -
L-lactate reversible transport via proton symport (periplasm) | H+ [periplasm] + L-Lactate [periplasm] ⇌ H+ [cytosol] + L-Lactate [cytosol] | several | - | WP_020336123.1 | -
L-Lyxose transport via proton symport (periplasm) | H+ [periplasm] + L-Lyxose [periplasm] → H+ [cytosol] + L-Lyxose [cytosol] | several | - | - | -
Malate transport via proton symport (3 H) (periplasm) | 3 H+ [periplasm] + L-Malate [periplasm] → 3 H+ [cytosol] + L-Malate [cytosol] | several | - | WP_014233246.1 or WP_014234181.1 | -
Maltose transport via ABC system (periplasm) | ATP [cytosol] + H2O [cytosol] + Maltose [periplasm] → ADP [cytosol] + H+ [cytosol] + Maltose [cytosol] + Phosphate [cytosol] | several | 3.6.3.19 | (WP_014234864.1 and WP_014234865.1) or (WP_014234862.1 and WP_014234864.1 and WP_014234865.1 and WP_020335420.1) | -
Maltohexaose transport via ABC system (periplasm) | ATP [cytosol] + H2O [cytosol] + Maltohexaose [periplasm] → ADP [cytosol] + H+ [cytosol] + Maltohexaose [cytosol] + Phosphate [cytosol] | several | - | (WP_014234864.1 and WP_014234865.1) or (WP_014234862.1 and WP_014234864.1 and WP_014234865.1 and WP_020335420.1) | -
Maltopentaose transport via ABC system (periplasm) | ATP [cytosol] + H2O [cytosol] + Maltopentaose [periplasm] → ADP [cytosol] + H+ [cytosol] + Maltopentaose [cytosol] + Phosphate [cytosol] | several | - | (WP_014234864.1 and WP_014234865.1) or (WP_014234862.1 and WP_014234864.1 and WP_014234865.1 and WP_020335420.1) | -
Maltose transport via PEP:Pyr PTS (periplasm) | Phosphoenolpyruvate [cytosol] + Maltose [periplasm] → Maltose 6'-phosphate [cytosol] + Pyruvate [cytosol] | several | - | (WP_005382043.1 and WP_014231102.1) or (WP_005382043.1 and WP_014231102.1 and WP_020333346.1) or (WP_005382043.1 and WP_014231102.1 and WP_020333346.1 and WP_020333479.1) | -
Maltotriose transport via ABC system (periplasm) | ATP [cytosol] + H2O [cytosol] + Maltotriose [periplasm] → ADP [cytosol] + H+ [cytosol] + Maltotriose [cytosol] + Phosphate [cytosol] | several | 3.6.3 | (WP_014234864.1 and WP_014234865.1) or (WP_014234862.1 and WP_014234864.1 and WP_014234865.1 and WP_020335420.1) | -
Maltotetraose transport via ABC system (periplasm) | ATP [cytosol] + H2O [cytosol] + Maltotetraose [periplasm] → ADP [cytosol] + H+ [cytosol] + Maltotetraose [cytosol] + Phosphate [cytosol] | several | 3.6.3 | (WP_014234864.1 and WP_014234865.1) or (WP_014234862.1 and WP_014234864.1 and WP_014234865.1 and WP_020335420.1) | -
2-O-alpha-mannosyl-D-glycerate transport via PEP:Pyr PTS (periplasm) | Phosphoenolpyruvate [cytosol] + 2(alpha-D-Mannosyl)-D-glycerate [periplasm] → 2(alpha-D-Mannosyl-6-phosphate)-D-glycerate [cytosol] + Pyruvate [cytosol] | several | - | WP_005382043.1 and WP_020333346.1 | -